357240.5 (emmamglass/ProbioticsAndWomensHealth): Nitrogen metabolism
Organism: Franconibacter helveticus
6 reactions and 13 genes.
The model file names no subsystems; reactions are grouped by the subsystem or pathway that their identifiers have in BiGG, VMH, KEGG or MetaCyc, so a group may be only a fragment of its pathway.
The model names genes by KEGG entries, such as hav:AT03_00190. These are probably homologs, not this organism's own genes.

1. ATP:carbamate phosphotransferase, EC 2.7.2.2
   Carbamate + ATP ⇌ ADP + Carbamoylphosphate  (cytosol)
   Genes: hav:AT03_00190 or csz:CSSP291_15270 or haxi:HAALTHF_04080n or cui:AFK65_03370

2. ethylnitronate:oxygen 2-oxidoreductase (nitrite-forming), EC 1.13.12.16
   Ethylnitronate + O2 + H+ + FMNH2 ⇌ H2O + FMN + Acetaldehyde + Nitrite  (cytosol)
   Genes: bao:BAMF_2926

3. ammonium-hydroxide:NADP+ oxidoreductase, EC 1.7.1.4
   Nitrite + 3 NADH + 4 H+ → NH4OH + H2O + 3 NAD  (cytosol)
   Genes: csi:P262_02494 or cui:AFK65_18190 or kpl:KPaMU14_09165 or cdm:AFK67_19015

4. ammonia:ferricytochrome-c oxidoreductase, EC 1.7.2.2
   2 H2O + NH3 + 6 Cytochrome c3+ ⇌ 7 H+ + Nitrite + 6 Cytochrome c2+  (cytosol)
   Genes: prag:EKN56_20175 or cvo:CVOL_0997

5. reduced ferredoxin:dinitrogen oxidoreductase (ATP-hydrolysing), EC 1.18.6.1
   N2 + 16 H2O + 16 ATP + 8 Reducedferredoxin ⇌ 16 ADP + 16 Phosphate + 2 NH3 + 6 H+ + 8 Oxidizedferredoxin + H2  (cytosol)
   Genes: dku:Desku_2205

6. Hydroxylamine Reductase (Nadh), EC 1.7.1.10, 1.7.99.1
   Hydroxylamine + NADH + 2 H+ → H2O + NAD + NH3  (cytosol)
   Genes: cdm:AFK67_07080